Alanine and Aspartate Metabolism in Exiguobacterium sibiricum 255 15
Subsystem of EMBL GEMs Exiguobacterium sibiricum 255 15, a genome-scale metabolic model of Exiguobacterium sibiricum 255 15. It holds 6 reactions and 7 genes.
The model file names no subsystems; reactions are grouped by the subsystem or pathway that their identifiers have in BiGG, VMH, KEGG or MetaCyc, so a group may be only a fragment of its pathway.

1. Alanine racemase, EC 5.1.1.1
   L-Alanine <=> D-Alanine  (cytosol)
   Genes: WP_012369397.1 or WP_012371671.1

2. L-alanine transaminase, EC 2.6.1.2
   2-Oxoglutarate + L-Alanine <=> L-Glutamate + Pyruvate  (cytosol)
   Genes: WP_012371168.1

3. Aspartate transaminase, EC 2.6.1.1
   2-Oxoglutarate + L-Aspartate <=> L-Glutamate + Oxaloacetate  (cytosol)
   Genes: WP_012370644.1

4. L-asparaginase, EC 3.5.1.38
   L-Asparagine + H2O => L-Aspartate + Ammonium  (cytosol)
   Genes: WP_041261650.1

5. Asparagine synthetase, EC 6.3.1.1
   L-Aspartate + ATP + Ammonium => AMP + L-Asparagine + H+ + Diphosphate  (cytosol)
   Genes: WP_012369487.1

6. L-aspartate oxidase, EC 1.4.3.2
   L-Aspartate + H2O + O2 => Hydrogen peroxide + Ammonium + Oxaloacetate  (cytosol)
   Genes: WP_012370970.1

Genes: WP_012369397.1, WP_012371671.1, WP_012371168.1, WP_041261650.1, WP_012369487.1, WP_012370970.1, WP_012370644.1